Purine metabolism - Geobacillus stearothermophilus
KEGG pathway gse00230
Organism: Geobacillus stearothermophilus (Prokaryotes > Bacteria > Bacilli > Geobacillus)
Derived from the reference map by orthology, which does not show that the pathway is active here.
Class: Metabolism > Nucleotide metabolism

## De novo purine biosynthesis, PRPP + glutamine => IMP (module M00048, complete in this genome)
1) 5-Phospho-alpha-D-ribose 1-diphosphate + L-Glutamine => 5-Phosphoribosylamine. 5-Phosphoribosylamine + Diphosphate + L-Glutamate <=> L-Glutamine + 5-Phospho-alpha-D-ribose 1-diphosphate + H2O (R01072, EC 2.4.2.14). Catalysed by amidophosphoribosyltransferase: GT50_10975.
2) 5-Phosphoribosylamine => 5'-Phosphoribosylglycinamide. ATP + 5-Phosphoribosylamine + Glycine <=> ADP + Orthophosphate + 5'-Phosphoribosylglycinamide (R04144, EC 6.3.4.13). Catalysed by phosphoribosylamine---glycine ligase: GT50_10995.
3) 5'-Phosphoribosylglycinamide => 5'-Phosphoribosyl-N-formylglycinamide. 10-Formyltetrahydrofolate + 5'-Phosphoribosylglycinamide <=> Tetrahydrofolate + 5'-Phosphoribosyl-N-formylglycinamide (R04325, EC 2.1.2.2). Catalysed by phosphoribosylglycinamide formyltransferase 1: GT50_10985.
4) 5'-Phosphoribosyl-N-formylglycinamide => 2-(Formamido)-N1-(5'-phosphoribosyl)acetamidine. ATP + 5'-Phosphoribosyl-N-formylglycinamide + L-Glutamine + H2O <=> ADP + Orthophosphate + 2-(Formamido)-N1-(5'-phosphoribosyl)acetamidine + L-Glutamate (R04463, EC 6.3.5.3). Catalysed by phosphoribosylformylglycinamidine synthase subunit PurS: GT50_10960; phosphoribosylformylglycinamidine synthase subunit PurQ / glutaminase: GT50_10965; phosphoribosylformylglycinamidine synthase subunit PurL: GT50_10970.
5) 2-(Formamido)-N1-(5'-phosphoribosyl)acetamidine => Aminoimidazole ribotide. ATP + 2-(Formamido)-N1-(5'-phosphoribosyl)acetamidine <=> ADP + Orthophosphate + Aminoimidazole ribotide (R04208, EC 6.3.3.1). Catalysed by phosphoribosylformylglycinamidine cyclo-ligase: GT50_10980.
6) Aminoimidazole ribotide => 5-Carboxyamino-1-(5-phospho-D-ribosyl)imidazole. ATP + Aminoimidazole ribotide + HCO3- <=> ADP + Orthophosphate + 5-Carboxyamino-1-(5-phospho-D-ribosyl)imidazole (R07404, EC 6.3.4.18). Catalysed by 5-(carboxyamino)imidazole ribonucleotide synthase: GT50_10945.
7) 5-Carboxyamino-1-(5-phospho-D-ribosyl)imidazole <=> 1-(5-Phospho-D-ribosyl)-5-amino-4-imidazolecarboxylate (R07405, EC 5.4.99.18). Catalysed by 5-(carboxyamino)imidazole ribonucleotide mutase: GT50_10940.
8) 1-(5-Phospho-D-ribosyl)-5-amino-4-imidazolecarboxylate <=> 1-(5'-Phosphoribosyl)-5-amino-4-(N-succinocarboxamide)-imidazole. ATP + 1-(5-Phospho-D-ribosyl)-5-amino-4-imidazolecarboxylate + L-Aspartate <=> ADP + Orthophosphate + 1-(5'-Phosphoribosyl)-5-amino-4-(N-succinocarboxamide)-imidazole (R04591, EC 6.3.2.6). Catalysed by phosphoribosylaminoimidazole-succinocarboxamide synthase: GT50_10955.
9) 1-(5'-Phosphoribosyl)-5-amino-4-(N-succinocarboxamide)-imidazole <=> 1-(5'-Phosphoribosyl)-5-amino-4-imidazolecarboxamide. 1-(5'-Phosphoribosyl)-5-amino-4-(N-succinocarboxamide)-imidazole <=> Fumarate + 1-(5'-Phosphoribosyl)-5-amino-4-imidazolecarboxamide (R04559, EC 4.3.2.2). Catalysed by adenylosuccinate lyase: GT50_10950.
10) 1-(5'-Phosphoribosyl)-5-amino-4-imidazolecarboxamide => 1-(5'-Phosphoribosyl)-5-formamido-4-imidazolecarboxamide. 10-Formyltetrahydrofolate + 1-(5'-Phosphoribosyl)-5-amino-4-imidazolecarboxamide <=> Tetrahydrofolate + 1-(5'-Phosphoribosyl)-5-formamido-4-imidazolecarboxamide (R04560, EC 2.1.2.3). Catalysed by phosphoribosylaminoimidazolecarboxamide formyltransferase / IMP cyclohydrolase: purH (GT50_10990).
11) 1-(5'-Phosphoribosyl)-5-formamido-4-imidazolecarboxamide <=> IMP. IMP + H2O <=> 1-(5'-Phosphoribosyl)-5-formamido-4-imidazolecarboxamide (R01127, EC 3.5.4.10). Catalysed by phosphoribosylaminoimidazolecarboxamide formyltransferase / IMP cyclohydrolase: purH.

## Guanine ribonucleotide biosynthesis, IMP => GDP,GTP (module M00050, complete in this genome)
1) IMP => Xanthosine 5'-phosphate. IMP + NAD+ + H2O <=> Xanthosine 5'-phosphate + NADH + H+ (R01130, EC 1.1.1.205). Catalysed by IMP dehydrogenase: GT50_09370.
2) Xanthosine 5'-phosphate => GMP. ATP + Xanthosine 5'-phosphate + Ammonia <=> AMP + Diphosphate + GMP (R01230, EC 6.3.5.2). Catalysed by GMP synthase (glutamine-hydrolysing): GT50_10865. Alternatively: ATP + Xanthosine 5'-phosphate + L-Glutamine + H2O <=> AMP + Diphosphate + GMP + L-Glutamate (R01231, EC 6.3.5.2). Catalysed by GMP synthase (glutamine-hydrolysing): GT50_10865.
3) GMP <=> GDP. ATP + GMP <=> ADP + GDP (R00332, EC 2.7.4.8). Catalysed by guanylate kinase: GT50_02695.
4) GDP <=> GTP. ATP + GDP <=> ADP + GTP (R00330, EC 2.7.4.6). Catalysed by nucleoside-diphosphate kinase: GT50_16140.

## Adenine ribonucleotide biosynthesis, IMP => ADP,ATP (module M00049, complete in this genome)
1) IMP => N6-(1,2-Dicarboxyethyl)-AMP. GTP + IMP + L-Aspartate <=> GDP + Orthophosphate + N6-(1,2-Dicarboxyethyl)-AMP (R01135, EC 6.3.4.4). Catalysed by adenylosuccinate synthase: GT50_09155.
2) N6-(1,2-Dicarboxyethyl)-AMP => AMP. N6-(1,2-Dicarboxyethyl)-AMP <=> Fumarate + AMP (R01083, EC 4.3.2.2). Catalysed by adenylosuccinate lyase: GT50_10950.
3) AMP <=> ADP. ATP + AMP <=> 2 ADP (R00127, EC 2.7.4.3). Catalysed by adenylate kinase: GT50_10130.
4) ADP <=> ATP. ATP + NDP <=> ADP + Nucleoside triphosphate (R00331, EC 2.7.4.6). Catalysed by nucleoside-diphosphate kinase: GT50_16140.

## Deoxyribonucleotide biosynthesis, ADP/GDP/CDP/UDP => dATP/dGTP/dCTP/dUTP (module M00053, complete in this genome)
1) ADP => dADP. dADP + Thioredoxin disulfide + H2O <=> Thioredoxin + ADP (R02017, EC 1.17.4.1). Catalysed by ribonucleoside-diphosphate reductase alpha chain: GT50_14180, GT50_14790; ribonucleoside-diphosphate reductase beta chain: GT50_05355, GT50_14185.
2) dADP <=> dATP. ATP + dADP <=> ADP + dATP (R01137, EC 2.7.4.6). Catalysed by nucleoside-diphosphate kinase: GT50_16140.
3) New starting compound: GDP => dGDP. dGDP + Thioredoxin disulfide + H2O <=> GDP + Thioredoxin (R02019, EC 1.17.4.1). Catalysed by ribonucleoside-diphosphate reductase alpha chain: GT50_14180, GT50_14790; ribonucleoside-diphosphate reductase beta chain: GT50_05355, GT50_14185.
4) dGDP <=> dGTP. ATP + dGDP <=> ADP + dGTP (R01857, EC 2.7.4.6). Catalysed by nucleoside-diphosphate kinase: GT50_16140.
5) New starting compound: CDP => dCDP. dCDP + Thioredoxin disulfide + H2O <=> Thioredoxin + CDP (R02024, EC 1.17.4.1). Catalysed by ribonucleoside-diphosphate reductase alpha chain: GT50_14180, GT50_14790; ribonucleoside-diphosphate reductase beta chain: GT50_05355, GT50_14185.
6) dCDP => dCTP. ATP + dCDP <=> ADP + dCTP (R02326, EC 2.7.4.6). Catalysed by nucleoside-diphosphate kinase: GT50_16140.
7) New starting compound: UDP => dUDP. dUDP + Thioredoxin disulfide + H2O <=> Thioredoxin + UDP (R02018, EC 1.17.4.1). Catalysed by ribonucleoside-diphosphate reductase alpha chain: GT50_14180, GT50_14790; ribonucleoside-diphosphate reductase beta chain: GT50_05355, GT50_14185.
8) dUDP => dUTP. ATP + dUDP <=> ADP + dUTP (R02331, EC 2.7.4.6). Catalysed by nucleoside-diphosphate kinase: GT50_16140.

## Adenine ribonucleotide degradation, AMP => Urate (module M00958, partly present)
1) AMP => IMP. Reaction R00181. No gene is listed for this step.
2) IMP => Inosine. IMP + H2O <=> Inosine + Orthophosphate (R01126, EC 3.1.3.5). Catalysed by 5'-nucleotidase: GT50_17955, GT50_06585.
3) From the substrate of step 1: AMP => Adenosine. AMP + H2O <=> Adenosine + Orthophosphate (R00183, EC 3.1.3.5). Catalysed by 5'-nucleotidase: GT50_17955, GT50_06585.
4) Adenosine => Inosine. Adenosine + H2O <=> Inosine + Ammonia (R01560, EC 3.5.4.4). Catalysed by purine-nucleoside/S-methyl-5'-thioadenosine phosphorylase / adenosine deaminase: GT50_02955.
5) Inosine <=> Hypoxanthine. Inosine + Orthophosphate <=> Hypoxanthine + alpha-D-Ribose 1-phosphate (R01863, EC 2.4.2.1). Catalysed by purine-nucleoside phosphorylase: GT50_15580; purine-nucleoside phosphorylase: GT50_19015; purine-nucleoside/S-methyl-5'-thioadenosine phosphorylase / adenosine deaminase: GT50_02955.
6) Hypoxanthine => Xanthine. Reaction R01768 or R01769. No gene is listed for this step.
7) Xanthine => Urate. Reaction R02103 or R02107. No gene is listed for this step.

## Guanine ribonucleotide degradation, GMP => Urate (module M00959, partly present)
1) GMP => Guanosine. GMP + H2O <=> Guanosine + Orthophosphate (R01227, EC 3.1.3.5). Catalysed by 5'-nucleotidase: GT50_17955, GT50_06585.
2) Guanosine <=> Guanine. Guanosine + Orthophosphate <=> Guanine + alpha-D-Ribose 1-phosphate (R02147, EC 2.4.2.1). Catalysed by purine-nucleoside phosphorylase: GT50_15580; purine-nucleoside phosphorylase: GT50_19015; purine-nucleoside/S-methyl-5'-thioadenosine phosphorylase / adenosine deaminase: GT50_02955.
3) Guanine => Xanthine. Reaction R01676. No gene is listed for this step.
4) Xanthine => Urate. Reaction R02103 or R02107. No gene is listed for this step.

## Further reactions
  D-Ribose 5-phosphate => 5-Phospho-alpha-D-ribose 1-diphosphate. ATP + D-Ribose 5-phosphate <=> AMP + 5-Phospho-alpha-D-ribose 1-diphosphate (R01049, EC 2.7.6.1). Catalysed by ribose-phosphate pyrophosphokinase: GT50_09610.
  1-(5'-Phosphoribosyl)-5-amino-4-imidazolecarboxamide <=> 5-Amino-4-imidazolecarboxyamide. 1-(5'-Phosphoribosyl)-5-amino-4-imidazolecarboxamide + Diphosphate <=> 5-Amino-4-imidazolecarboxyamide + 5-Phospho-alpha-D-ribose 1-diphosphate (R04378, EC 2.4.2.7). Catalysed by adenine phosphoribosyltransferase: GT50_04330.
  Adenine => Hypoxanthine. Adenine + H2O <=> Hypoxanthine + Ammonia (R01244, EC 3.5.4.2). Catalysed by adenine deaminase: GT50_11010, GT50_16875.
  Hypoxanthine => IMP. IMP + Diphosphate <=> Hypoxanthine + 5-Phospho-alpha-D-ribose 1-diphosphate (R01132, EC 2.4.2.8). Catalysed by hypoxanthine phosphoribosyltransferase: GT50_09705.
  Adenine <=> Deoxyadenosine. Deoxyadenosine + Orthophosphate <=> Adenine + 2-Deoxy-D-ribose 1-phosphate (R02557, EC 2.4.2.1). Catalysed by purine-nucleoside phosphorylase: GT50_15580; purine-nucleoside phosphorylase: GT50_19015.
  dAMP <=> dADP. ATP + dAMP <=> ADP + dADP (R01547, EC 2.7.4.3). Catalysed by adenylate kinase: GT50_10130.
  dAMP <=> Deoxyadenosine. dAMP + H2O <=> Deoxyadenosine + Orthophosphate (R02088, EC 3.1.3.5). Catalysed by 5'-nucleotidase: GT50_17955, GT50_06585.
  Deoxyinosine <=> Hypoxanthine. Deoxyinosine + Orthophosphate <=> Hypoxanthine + 2-Deoxy-D-ribose 1-phosphate (R02748, EC 2.4.2.1). Catalysed by purine-nucleoside phosphorylase: GT50_15580; purine-nucleoside phosphorylase: GT50_19015.
  AMP <=> Adenine. AMP + Diphosphate <=> Adenine + 5-Phospho-alpha-D-ribose 1-diphosphate (R00190, EC 2.4.2.7). Catalysed by adenine phosphoribosyltransferase: GT50_04330.
  Adenosine <=> Adenine. Adenosine + Orthophosphate <=> Adenine + alpha-D-Ribose 1-phosphate (R01561, EC 2.4.2.1). Catalysed by purine-nucleoside phosphorylase: GT50_15580; purine-nucleoside phosphorylase: GT50_19015; purine-nucleoside/S-methyl-5'-thioadenosine phosphorylase / adenosine deaminase: GT50_02955.
  Xanthine => Xanthosine 5'-phosphate. Xanthosine 5'-phosphate + Diphosphate <=> Xanthine + 5-Phospho-alpha-D-ribose 1-diphosphate (R02142, EC 2.4.2.22, 2.4.2.8). Catalysed by hypoxanthine phosphoribosyltransferase: GT50_09705; xanthine phosphoribosyltransferase: GT50_19205.
  Xanthosine 5'-phosphate => Xanthosine. Xanthosine 5'-phosphate + H2O <=> Xanthosine + Orthophosphate (R02719, EC 3.1.3.5). Catalysed by 5'-nucleotidase: GT50_17955, GT50_06585.
  Xanthosine <=> Xanthine. Xanthosine + Orthophosphate <=> Xanthine + alpha-D-Ribose 1-phosphate (R02297, EC 2.4.2.1). Catalysed by purine-nucleoside phosphorylase: GT50_15580; purine-nucleoside phosphorylase: GT50_19015.
  Guanine => GMP. GMP + Diphosphate <=> Guanine + 5-Phospho-alpha-D-ribose 1-diphosphate (R01229, EC 2.4.2.22, 2.4.2.8). Catalysed by hypoxanthine phosphoribosyltransferase: GT50_09705; xanthine phosphoribosyltransferase: GT50_19205.
  dGTP => dGMP. dGTP + H2O <=> dGMP + Diphosphate (R01855, EC 3.6.1.-). Catalysed by XTP/dITP diphosphohydrolase: GT50_04785.
  dGMP <=> Deoxyguanosine. dGMP + H2O <=> Deoxyguanosine + Orthophosphate (R01968, EC 3.1.3.5). Catalysed by 5'-nucleotidase: GT50_17955, GT50_06585.
  dGMP <=> dGDP. ATP + dGMP <=> ADP + dGDP (R02090, EC 2.7.4.8). Catalysed by guanylate kinase: GT50_02695.
  N6-Succino-2-amino-2'-deoxyadenylate => dZMP. N6-Succino-2-amino-2'-deoxyadenylate <=> dZMP + Fumarate (R12851, EC 4.3.2.2). Catalysed by adenylosuccinate lyase: GT50_10950.
  dZMP => dZDP. dZMP + ATP <=> dZDP + ADP (R12852, EC 2.7.4.8). Catalysed by guanylate kinase: GT50_02695.
  dZDP => dZTP. dZDP + ATP <=> dZTP + ADP (R12853, EC 2.7.4.6). Catalysed by nucleoside-diphosphate kinase: GT50_16140.
  Deoxyguanosine <=> Guanine. Deoxyguanosine + Orthophosphate <=> Guanine + 2-Deoxy-D-ribose 1-phosphate (R01969, EC 2.4.2.1). Catalysed by purine-nucleoside phosphorylase: GT50_15580; purine-nucleoside phosphorylase: GT50_19015.
  GTP => Guanosine 3'-diphosphate 5'-triphosphate. ATP + GTP <=> AMP + Guanosine 3'-diphosphate 5'-triphosphate (R00429, EC 2.7.6.5). Catalysed by GTP diphosphokinase / guanosine-3',5'-bis(diphosphate) 3'-diphosphatase: GT50_04325.
  Guanosine 3',5'-bis(diphosphate) <=> GDP. Guanosine 3',5'-bis(diphosphate) + H2O <=> GDP + Diphosphate (R00336, EC 3.1.7.2). Catalysed by GTP diphosphokinase / guanosine-3',5'-bis(diphosphate) 3'-diphosphatase: GT50_04325.
  ITP => IDP. ITP + H2O <=> IDP + Orthophosphate (R00719, EC 3.6.1.73). Catalysed by inosine/xanthosine triphosphatase: yjjX (GT50_05625).
  IDP <=> ITP. ATP + IDP <=> ADP + ITP (R00722, EC 2.7.4.6). Catalysed by nucleoside-diphosphate kinase: GT50_16140.
  ITP => IMP. ITP + H2O <=> IMP + Diphosphate (R00720, EC 3.6.1.66). Catalysed by XTP/dITP diphosphohydrolase: GT50_04785.
  ADP-ribose => D-Ribose 5-phosphate. ADP-ribose + H2O <=> AMP + D-Ribose 5-phosphate (R01054, EC 3.6.1.13, 3.6.1.-). Catalysed by ADP-ribose diphosphatase: GT50_15545.
  alpha-D-Ribose 1-phosphate <=> D-Ribose 5-phosphate (R01057, EC 5.4.2.2, 5.4.2.7). Catalysed by phosphoglucomutase: GT50_12505; phosphopentomutase: GT50_15575; phosphomannomutase / phosphoglucomutase: GT50_11585.
  XTP => Xanthosine 5'-phosphate. XTP + H2O <=> Xanthosine 5'-phosphate + Diphosphate (R02720, EC 3.6.1.66). Catalysed by XTP/dITP diphosphohydrolase: GT50_04785.
  dIDP <=> dITP. ATP + dIDP <=> ADP + dITP (R03530, EC 2.7.4.6). Catalysed by nucleoside-diphosphate kinase: GT50_16140.
  dITP => 2'-Deoxyinosine 5'-phosphate. dITP + H2O <=> 2'-Deoxyinosine 5'-phosphate + Diphosphate (R03531, EC 3.6.1.66). Catalysed by XTP/dITP diphosphohydrolase: GT50_04785.
  2',3'-Cyclic AMP => 3'-AMP. 2',3'-Cyclic AMP + H2O <=> 3'-AMP (R03537, EC 3.1.4.16). Catalysed by 2',3'-cyclic-nucleotide 2'-phosphodiesterase / 3'-nucleotidase: GT50_07805; 2',3'-cyclic-nucleotide 2'-phosphodiesterase: GT50_02010.
  3'-AMP => Adenosine. 3'-AMP + H2O <=> Adenosine + Orthophosphate (R01562, EC 3.1.3.6). Catalysed by 2',3'-cyclic-nucleotide 2'-phosphodiesterase / 3'-nucleotidase: GT50_07805.
  2',3'-Cyclic GMP => Guanosine 3'-phosphate. 2',3'-Cyclic GMP + H2O <=> Guanosine 3'-phosphate (R05135, EC 3.1.4.16). Catalysed by 2',3'-cyclic-nucleotide 2'-phosphodiesterase / 3'-nucleotidase: GT50_07805; 2',3'-cyclic-nucleotide 2'-phosphodiesterase: GT50_02010.
  Guanosine 3'-phosphate => Guanosine. Guanosine 3'-phosphate + H2O <=> Guanosine + Orthophosphate (R02148, EC 3.1.3.6). Catalysed by 2',3'-cyclic-nucleotide 2'-phosphodiesterase / 3'-nucleotidase: GT50_07805.
  Sulfate => Adenylyl sulfate. ATP + Sulfate <=> Diphosphate + Adenylyl sulfate (R00529, EC 2.7.7.4). Catalysed by sulfate adenylyltransferase: sat (GT50_11865).
  Adenylyl sulfate => 3'-Phosphoadenylyl sulfate. ATP + Adenylyl sulfate <=> ADP + 3'-Phosphoadenylyl sulfate (R00509, EC 2.7.1.25). Catalysed by adenylylsulfate kinase: GT50_11860.

## Modules complete in this genome
  De novo purine biosynthesis, PRPP + glutamine => IMP (M00048)
  Adenine ribonucleotide biosynthesis, IMP => ADP,ATP (M00049)
  Guanine ribonucleotide biosynthesis, IMP => GDP,GTP (M00050)
  Deoxyribonucleotide biosynthesis, ADP/GDP/CDP/UDP => dATP/dGTP/dCTP/dUTP (M00053)
  PRPP biosynthesis, ribose-5P => PRPP (M00005)
